Butanoate metabolism in Coraliomargarita sp. CAG:312 (metagenomic species pangenome msp_0503)
Subsystem of Gut microbiome atlas model msp_0503, a genome-scale metabolic model of Coraliomargarita sp. CAG:312 (metagenomic species pangenome msp_0503). It holds 7 reactions.
The model file names no subsystems; reactions are grouped by the subsystem or pathway that their identifiers have in BiGG, VMH, KEGG or MetaCyc, so a group may be only a fragment of its pathway.

reaction | equation | compartment | EC | gene rule | PMID
rxn00869: butyraldehyde:NAD+ oxidoreductase (CoA-acetylating) | NAD + CoA + Butanal → NADH + H+ + Butyryl-CoA | cytosol | 1.2.1.10, 1.2.1.57 | - | -
rxn01201: 4-Hydroxybutanoate:NAD+ oxidoreductase | NADH + H+ + 4-Oxobutanoate → NAD + 4-Hydroxybutanoate | cytosol | 1.1.1.61 | - | -
rxn03641: acetyl-CoA: 4-hydroxybutanoate CoA transferase | Acetyl-CoA + 4-Hydroxybutanoate ⇌ Acetate + 4-Hydroxybutyryl-CoA | cytosol | 2.8.3.- | - | -
rxn02810: (E)-Glutaconate CoA-transferase | Acetyl-CoA + 2-Hydroxyglutarate ⇌ Acetate + 2-Hydroxyglutaryl-CoA | cytosol | 2.8.3.12 | - | -
rxn02768 | H2O + Glutaconyl-1-CoA ⇌ 2-Hydroxyglutaryl-CoA | cytosol | 4.2.1.- | - | -
rxn01685: Acetoin:NAD+ oxidoreductase | NADH + H+ + DTYL → NAD + ACTN | cytosol | 1.1.1.5, 1.1.1.4 | - | -
rxn03468: 3-Butyn-1-al:NAD+ oxidoreductase | H2O + NAD + 3-Butyn-1-al → NADH + 2 H+ + 3-Butynoate | cytosol | 1.2.1.3 | - | -